farnesylcysteine salvage pathway

Organism: Physcomitrella patens
Source: MossCyc enzyme list, placed on PMN pathways by enzyme name (computationally predicted pathway/genome database)

Steps:
1. S-(2E,6E)-farnesyl-L-cysteine + dioxygen + H2O => (2E,6E)-farnesal + L-cysteine + hydrogen peroxide (EC 1.8.3.6; RXN-11623)
   no enzyme is linked to this step in the database
2. (2E,6E)-farnesal + NADPH + H+ => (2E,6E)-farnesol + NADP+ (EC 1.1.1.216; FARNESOL-DEHYDROGENASE-RXN)
   no enzyme is linked to this step in the database
3. CTP + (2E,6E)-farnesol => CDP + (2E,6E)-farnesyl phosphate + H+ (EC 2.7.1.216; RXN-11625)
   enzyme: farnesol kinase, encoded by Pp3c17_18850
4. (2E,6E)-farnesyl phosphate + CTP => (2E,6E)-farnesyl diphosphate + CDP (EC 2.7.4.32; RXN-11626)
   no enzyme is linked to this step in the database

Genes (1): Pp3c17_18850

Identifier: PWY-6577
Synonyms: farnesylcysteine detoxification pathway; (E,E)-farnesyl diphosphate biosynthesis II; all trans-farnesyl diphosphate biosynthesis II; farnesylcysteine from farnesylated protein salvage pathway
Pathway class: All-Trans-Farnesyl-PP-Biosynthesis; Detoxification
Evidence in the reference record: computational

Summary (from the reference record of this pathway):
Protein prenylation is an important regulatory modification that can often affect the ability of proteins to interact with membranes or other proteins. Through a series of successive reactions, prenylated proteins typically end up with a C-terminal cysteine residue bearing a farnesylcysteine or geranylgeranylcysteine methyl ester. Therefore, during the process of prenylated protein degradation, S-(2E,6E)-farnesyl-L-cysteine or all-trans-geranylgeranylcysteine are typically released [PMID 17425716, 19969520]. The pathway depicted here shows a way that these isoprenylcysteine compounds can be recycled for further use in the cell while preventing the accumulation of potentially dangerous substances. For instance, free S-(2E,6E)-farnesyl-L-cysteine can cause problems for cells by acting as a competitive inhibitor of regulatory isoprenylcysteine methyltransferases (ICMTs) that modify prenylated proteins [PMID 19969520]. And, 2-trans,-6-trans-farnesol can be toxic at high levels [PMID 10938345]. Meanwhile, (2E,6E)-farnesyl diphosphate is an important compound used for protein prenylation, sterol biosynthesis, and sesquiterpene biosynthesis [PMID 10557276]. Although this pathway has been hypothesized to occur in Arabidopsis thaliana col and other important enzymatic activities associated with the pathway have been detected in Nicotiana tabacum and Ipomoea batatas, there is no direct evidence for all of the enzymes present in the pathway in any one species. It is also unclear what other species this pathway is likely to exist in. Given the widespread occurence of prenylated proteins and biosynthetic pathways that utilize (2E,6E)-farnesyl diphosphate in the plant kingdom, numerous plant species may use this pathway. However, there are alternative mechanisms for metabolizing S-(2E,6E)-farnesyl-L-cysteine and farnesylcysteine methyl esters that depend on the activity of flavin-dependent monooxygenases or cysteine Β-lyases shown to exist in pigs and rats [PMID 8199308, 2318851] which may also exist in some plants. Yeast also certainly generate farnesylated proteins [PMID 1917931], but the fate of S-(2E,6E)-farnesyl-L-cysteine and farnesylcysteine methyl esters in fungi is unknown. Currently, there is no evidence for the existence of this pathway in prokaryotes. Interestingly, blocks in early steps in this pathway can affect biological processes that depend on protein prenylation. For instance, abscisic acid (ABA)-mediated signaling in Arabidopsis thaliana col involves the targeted methylation of the farnesylcysteine residue on prenylated proteins via isoprenylcysteine methyltransferases (ICMTs). Normal ABA signaling is disrupted when mutants with lowered farnesylcysteine lyase activity have elevated levels of free S-(2E,6E)-farnesyl-L-cysteine that acts as a competitive inhibitor of ICMTs [PMID 17425716, 19969520].
